Organism: Rattus norvegicus (translated from human by orthology)

Regulation collected from pathway and interaction resources:
1. Binding partners, no direction known: [this gene product] [HuRI, IntAct; PMID 25416956, 32296183]

Target: Npl
Identifier: Q66H59
Protein name: N-acetylneuraminate lyase